Menaquinone biosynthesis in Pampusana beccarii

Class: Quinol/quinone metabolism. Proteins placed by automatic annotation (unreviewed entries).

Member: 4-hydroxybenzoate polyprenyltransferase (EC 2.5.1.39). Genes: Ubiad1 (ALOBEC_R00139, A0A7L4G8R1)
  menadiol + (2E,6E,10E)-geranylgeranyl diphosphate = menaquinol-4 + diphosphate [RHEA:74083]
  all-trans-decaprenyl diphosphate + 4-hydroxybenzoate = 4-hydroxy-3-(all-trans-decaprenyl)benzoate + diphosphate [RHEA:44564]
